# Protein homeostasis > proteolysis > metallopeptidase activities > M16 families > peptidase (PQQL-like)

Organism: Triticum aestivum
Source: MapMan bin assignment (PLAZA 5.0)

Genes assigned to this bin (3):
- LOC123061297 (zinc protease PQQL-like)
- LOC123069865 (zinc protease PQQL-like)
- LOC123078387 (zinc protease PQQL-like)

Identifier: 19.4.5.4.1
Parent bin: Protein homeostasis > proteolysis > metallopeptidase activities > M16 families
